Organism: Solanum tuberosum
Source: MapMan bin assignment (Mercator4 v7, UniTato)

Genes assigned to this bin (1):
- Soltu.DM.08G012780

MapMan bin: Lipid metabolism > glycerolipid metabolism > phosphatidylethanolamine metabolism > mitochondrial phosphatidylserine decarboxylation pathway > phosphatidylserine-transfer-dependent route > UPS2-Mdm35 phospholipid transfer complex > component *(Mdm35)
Identifier: 5.2.3.3.1.1.2
Parent bin: Lipid metabolism > glycerolipid metabolism > phosphatidylethanolamine metabolism > mitochondrial phosphatidylserine decarboxylation pathway > phosphatidylserine-transfer-dependent route > UPS2-Mdm35 phospholipid transfer complex
